Organism: Secundilactobacillus pentosiphilus. Proteins placed by automatic annotation (unreviewed entries).

Member: acyl phosphate:glycerol-3-phosphate acyltransferase (EC 2.3.1.275). Genes: plsY (IWT140_00451, A0A1Z5IM79)
  an acyl phosphate + sn-glycerol 3-phosphate = a 1-acyl-sn-glycero-3-phosphate + phosphate [RHEA:34075]
Member: phosphate acyltransferase (EC 2.3.1.274). Genes: plsX (IWT140_00359, A0A1Z5IMX3)
  a fatty acyl-[ACP] + phosphate = an acyl phosphate + holo-[ACP] [RHEA:42292]

Pathway: phospholipid metabolism (lipid metabolism) in Secundilactobacillus pentosiphilus.
